# Protein biosynthesis > mRNA quality control > Exon Junction complex (EJC) > core components > helicase component eIF4A3

Organism: Selaginella moellendorffii
Source: MapMan bin assignment (PLAZA 5.0)

Genes assigned to this bin (1):
- SMO367G1014

Identifier: 17.3.1.1.1
Parent bin: Protein biosynthesis > mRNA quality control > Exon Junction complex (EJC) > core components
